Organism: Photorhabdus hindustanensis. Proteins placed by automatic annotation (unreviewed entries).

Member: dTDP-4-amino-4,6-dideoxygalactose transaminase (EC 2.6.1.59). Genes: wecE (C6H66_04695, A0A2S8Q6L8)
  dTDP-4-amino-4,6-dideoxy-alpha-D-galactose + 2-oxoglutarate = dTDP-4-dehydro-6-deoxy-alpha-D-glucose + L-glutamate [RHEA:10368]
Member: UDP-N-acetylglucosamine 2-epimerase (non-hydrolyzing) (EC 5.1.3.14). Genes: wecB (C6H66_04670, A0A2S8Q6L1)
  UDP-N-acetyl-alpha-D-glucosamine = UDP-N-acetyl-alpha-D-mannosamine [RHEA:17213]
Member: UDP-N-acetyl-D-mannosamine dehydrogenase (EC 1.1.1.336). Genes: wecC (C6H66_04675, A0A2S8Q6Q1)
  UDP-N-acetyl-alpha-D-mannosamine + 2 NAD(+) + H2O = UDP-N-acetyl-alpha-D-mannosaminouronate + 2 NADH + 3 H(+) [RHEA:25780]
Member: UDP-N-acetylglucosamine--undecaprenyl-phosphate N-acetylglucosaminephosphotransferase (EC 2.7.8.33). Genes: wecA (C6H66_04660, A0A2S8Q6J8)
  di-trans,octa-cis-undecaprenyl phosphate + UDP-N-acetyl-alpha-D-glucosamine = N-acetyl-alpha-D-glucosaminyl-di-trans,octa-cis-undecaprenyl diphosphate + UMP [RHEA:28090]
Member: lipopolysaccharide N-acetylmannosaminouronosyltransferase (EC 2.4.1.180). Genes: wecG (C6H66_04715, A0A2S8Q6J6)
  UDP-N-acetyl-alpha-D-mannosaminouronate + N-acetyl-alpha-D-glucosaminyl-di-trans,octa-cis-undecaprenyl diphosphate = beta-D-ManNAcA-(1->4)-alpha-D-GlcNAc-di-trans,octa-cis-undecaprenyl diphosphate + UDP + H(+) [RHEA:28366]
Member: dTDP-4-amino-4,6-dideoxy-D-galactose acyltransferase (EC 2.3.1.210). Genes: wecD (C6H66_04690, A0A2S8Q6P0)
  dTDP-4-amino-4,6-dideoxy-alpha-D-galactose + acetyl-CoA = dTDP-4-acetamido-4,6-dideoxy-alpha-D-galactose + CoA + H(+) [RHEA:34443]
Other members. Genes: wzxE (C6H66_04700, A0A2S8Q6J5), wzzE (C6H66_04665, A0A2S8Q6J7), wzyE (C6H66_04710, A0A2S8Q6P3)

Pathway: enterobacterial common antigen biosynthesis (bacterial outer membrane biogenesis) in Photorhabdus hindustanensis.
